A KEGG organism pathway
Organism: Haloterrigena alkaliphila (Prokaryotes > Archaea > Methanobacteriota > Haloterrigena)
Derived from the reference map by orthology, which does not show that the pathway is active here.

## Genes
- tuf (J0X25_03060): translation elongation factor EF-1 subunit alpha [K03231]
- J0X25_17500: GTP-binding protein [K03231]
- J0X25_07505: hypothetical protein [K07562]

This pathway is Nucleocytoplasmic transport - Haloterrigena alkaliphila.
KEGG pathway hakz03013
Class: Genetic Information Processing > Translation
